Lipoprotein biosynthesis (N-acyl transfer) in Salipiger profundus

Class: Protein modification. Proteins placed by automatic annotation (unreviewed entries).

Member: apolipoprotein N-acyltransferase (EC 2.3.1.269). Genes: lnt (Ga0080559_TMP678, A0A1U7CZZ6), lnt (Ga0080559_TMP3136, A0A1U7D745), lnt (Ga0080559_TMP65, A0A1U7DCU4)
  N-terminal S-1,2-diacyl-sn-glyceryl-L-cysteinyl-[lipoprotein] + a glycerophospholipid = N-acyl-S-1,2-diacyl-sn-glyceryl-L-cysteinyl-[lipoprotein] + a 2-acyl-sn-glycero-3-phospholipid + H(+) [RHEA:48228]
